Organism: Vibrio viridaestus. Proteins placed by automatic annotation (unreviewed entries).

Sub-pathway: D-glyceraldehyde 3-phosphate and glycerone phosphate from D-glucose
Step 2 of 4: glucose-6-phosphate isomerase (EC 5.3.1.9). Genes: pgi (EES38_21330, A0A3N9TVY7)
  alpha-D-glucose 6-phosphate = beta-D-fructose 6-phosphate [RHEA:11816]
Step 3 of 4: 6-phosphofructokinase (EC 2.7.1.11). Genes: pfkA (EES38_19670, A0A3N9TWN6)
  beta-D-fructose 6-phosphate + ATP = beta-D-fructose 1,6-bisphosphate + ADP + H(+) [RHEA:16109]
Step 4 of 4: fructose-bisphosphate aldolase (EC 4.1.2.13). Genes: EES38_11130 (A0A3N9THB8)
  beta-D-fructose 1,6-bisphosphate = D-glyceraldehyde 3-phosphate + dihydroxyacetone phosphate [RHEA:14729]

Sub-pathway: D-glyceraldehyde 3-phosphate from glycerone phosphate
Step 1 of 1: triose-phosphate isomerase (EC 5.3.1.1). Genes: tpiA (EES38_19575, A0A3N9TBX6)
  D-glyceraldehyde 3-phosphate = dihydroxyacetone phosphate [RHEA:18585]

Sub-pathway: pyruvate from D-glyceraldehyde 3-phosphate
Step 2 of 5: phosphoglycerate kinase (EC 2.7.2.3). Genes: pgk (EES38_11125, A0A3N9TG45)
  (2R)-3-phosphoglycerate + ATP = (2R)-3-phospho-glyceroyl phosphate + ADP [RHEA:14801]
Step 3 of 5: phosphoglycerate mutase (2,3-diphosphoglycerate-dependent) (EC 5.4.2.11); phosphoglycerate mutase (2,3-diphosphoglycerate-independent) (EC 5.4.2.12). Genes: gpmI (EES38_20890, A0A3N9TW51)
  (2R)-2-phosphoglycerate = (2R)-3-phosphoglycerate [RHEA:15901]
Step 4 of 5: phosphopyruvate hydratase (EC 4.2.1.11). Genes: eno (EES38_04035, A0A3N9TJP1)
  (2R)-2-phosphoglycerate = phosphoenolpyruvate + H2O [RHEA:10164]
Step 5 of 5: pyruvate kinase (EC 2.7.1.40). Genes: pykF (EES38_11145, A0A3N9TF65), pyk (EES38_06480, A0A3N9TIW1)
  pyruvate + ATP = phosphoenolpyruvate + ADP + H(+) [RHEA:18157]

Pathway: glycolysis (carbohydrate degradation) in Vibrio viridaestus.
